# Lysine degradation - Sulfitobacter albidus
KEGG pathway sual00310
Organism: Sulfitobacter albidus (Prokaryotes > Bacteria > Alphaproteobacteria > Sulfitobacter)
Derived from the reference map by orthology, which does not show that the pathway is active here.
Class: Metabolism > Amino acid metabolism

## Lysine degradation, bacteria, L-lysine => glutarate => succinate/acetyl-CoA (module M00957, partly present)
Step 1: L-Lysine => 5-Aminopentanamide. Reaction R00449. No gene is listed for this step.
Step 2: 5-Aminopentanamide => 5-Aminopentanoate. Reaction R02273. No gene is listed for this step.
Step 3: 5-Aminopentanoate <=> 5-Oxopentanoate. 5-Aminopentanoate + 2-Oxoglutarate <=> 5-Oxopentanoate + L-Glutamate (R02274, EC 2.6.1.48). Catalysed by 4-aminobutyrate aminotransferase / (S)-3-amino-2-methylpropionate transaminase / 5-aminovalerate transaminase: gabT (KDD17_13585).
Step 4: 5-Oxopentanoate <=> Glutarate. 5-Oxopentanoate + NAD+ + H2O <=> Glutarate + NADH + H+ (R02401, EC 1.2.1.20). Catalysed by succinate-semialdehyde dehydrogenase / glutarate-semialdehyde dehydrogenase: KDD17_16240.
Step 5: Glutarate + 2-Oxoglutarate => (S)-2-Hydroxyglutarate + Succinate. Reaction R12216. No gene is listed for this step.
Step 6: (S)-2-Hydroxyglutarate => 2-Oxoglutarate. Reaction R12217. No gene is listed for this step.
Step 7: From the product of step 4: Glutarate => Glutaryl-CoA. Glutarate + Succinyl-CoA <=> Glutaryl-CoA + Succinate (R13035, EC 2.8.3.-). Catalysed by glutaryl-CoA transferase: KDD17_16490.
Step 8: Glutaryl-CoA => Crotonoyl-CoA. Glutaryl-CoA + Electron-transferring flavoprotein <=> Crotonoyl-CoA + Reduced electron-transferring flavoprotein + CO2 (R02488, EC 1.3.8.6). Catalysed by glutaryl-CoA dehydrogenase: KDD17_10720.
Step 9: Crotonoyl-CoA => (S)-3-Hydroxybutanoyl-CoA. (S)-3-Hydroxybutanoyl-CoA <=> Crotonoyl-CoA + H2O (R03026, EC 4.2.1.17). Catalysed by 3-hydroxyacyl-CoA dehydrogenase / enoyl-CoA hydratase / 3-hydroxybutyryl-CoA epimerase: KDD17_10840.
Step 10: (S)-3-Hydroxybutanoyl-CoA <=> Acetoacetyl-CoA. (S)-3-Hydroxybutanoyl-CoA + NAD+ <=> Acetoacetyl-CoA + NADH + H+ (R01975, EC 1.1.1.35). Catalysed by 3-hydroxyacyl-CoA dehydrogenase / enoyl-CoA hydratase / 3-hydroxybutyryl-CoA epimerase: KDD17_10840.
Step 11: Acetoacetyl-CoA => Acetyl-CoA. 2 Acetyl-CoA <=> CoA + Acetoacetyl-CoA (R00238, EC 2.3.1.9). Catalysed by acetyl-CoA C-acetyltransferase: KDD17_11355, KDD17_12965, KDD17_15220, KDD17_16680.

## Further reactions
- [Dihydrolipoyllysine-residue succinyltransferase] S-glutaryldihydrolipoyllysine => Glutaryl-CoA. Glutaryl-CoA + Enzyme N6-(dihydrolipoyl)lysine <=> CoA + [Dihydrolipoyllysine-residue succinyltransferase] S-glutaryldihydrolipoyllysine (R02571, EC 2.3.1.61). Catalysed by 2-oxoglutarate dehydrogenase E2 component (dihydrolipoamide succinyltransferase): odhB (KDD17_02080).
- Enzyme N6-(dihydrolipoyl)lysine => Enzyme N6-(lipoyl)lysine. Enzyme N6-(dihydrolipoyl)lysine + NAD+ <=> Enzyme N6-(lipoyl)lysine + NADH + H+ (R07618, EC 1.8.1.4). Catalysed by dihydrolipoyl dehydrogenase: lpdA (KDD17_05380).
- D-Lysine <=> 6-Amino-2-oxohexanoate. D-Lysine + 2-Oxo acid <=> 6-Amino-2-oxohexanoate + D-Amino acid (R02851, EC 2.6.1.21). Catalysed by D-alanine transaminase: KDD17_13095.
- 4-Trimethylammoniobutanal => 4-Trimethylammoniobutanoate. 4-Trimethylammoniobutanal + NAD+ + H2O <=> 4-Trimethylammoniobutanoate + NADH + H+ (R03283, EC 1.2.1.3). Catalysed by aldehyde dehydrogenase (NAD+): KDD17_00010, KDD17_02760, KDD17_04265.

## Compounds on the reference map, across all species
Acetyl-CoA; 2-Oxoglutarate; Glycine; Succinate; L-Lysine; Thiamin diphosphate; Butanoyl-CoA; Acetoacetate; 2-Oxoadipate; Acetoacetyl-CoA; L-Pipecolate; 5-Aminopentanoate; N6-(L-1,3-Dicarboxypropyl)-L-lysine; (S)-2,3,4,5-Tetrahydropyridine-2-carboxylate; Carnitine; Glutarate; Glutaryl-CoA; D-Lysine; Crotonoyl-CoA; L-2-Aminoadipate; 5-Aminopentanamide; (R)-2-Hydroxyglutarate; (3S)-3,6-Diaminohexanoate; (S)-3-Hydroxybutanoyl-CoA; 4-Trimethylammoniobutanal; 4-Trimethylammoniobutanoate; (3S,5S)-3,5-Diaminohexanoate; Procollagen 5-hydroxy-L-lysine; (3S)-3-Hydroxy-N6,N6,N6-trimethyl-L-lysine; Cadaverine; Protein lysine; N6-Acetyl-L-lysine; 5-Acetamidopentanoate; (S)-2-Hydroxyglutarate; 6-Amino-2-oxohexanoate; 5-Oxopentanoate; 5-Phosphooxy-L-lysine; (S)-5-Amino-3-oxohexanoic acid; N6,N6,N6-Trimethyl-L-lysine; D-Lysopine; L-2-Aminoadipate 6-semialdehyde; Delta1-Piperideine-2-carboxylate; 5-(D-Galactosyloxy)-L-lysine-procollagen; (2R,5S)-2,5-Diaminohexanoate; L-3-Aminobutyryl-CoA; Protein N6-methyl-L-lysine; Protein N6,N6-dimethyl-L-lysine; Protein N6,N6,N6-trimethyl-L-lysine; 6-Acetamido-2-oxohexanoate; 2-Amino-5-oxohexanoate; [Dihydrolipoyllysine-residue succinyltransferase] S-glutaryldihydrolipoyllysine; 5-Aminopentanal; Enzyme N6-(lipoyl)lysine; Enzyme N6-(dihydrolipoyl)lysine; L-Hydroxylysine; 4-Carboxy-1-hydroxybutyryl-ThPP

## Related pathways
- Citrate cycle (TCA cycle); Lysine biosynthesis; Biotin metabolism
